Pyridoxal 5'-phosphate salvage in Aramus guarauna

Class: Cofactor metabolism. Proteins placed by automatic annotation (unreviewed entries).

Sub-pathway: pyridoxal 5'-phosphate from pyridoxal
Step 1 of 1: pyridoxal kinase (EC 2.7.1.35). Genes: Pdxk (ARAGUA_R11638, A0A7L1SUK0)
  pyridoxal + ATP = pyridoxal 5'-phosphate + ADP + H(+) [RHEA:10224]
  pyridoxamine + ATP = pyridoxamine 5'-phosphate + ADP + H(+) [RHEA:25104]
  pyridoxine + ATP = pyridoxine 5'-phosphate + ADP + H(+) [RHEA:25108]

Not placed at a step:
Other members. Genes: Pnpo (ARAGUA_R02820, A0A7L1SS08)
